MapMan bin: Cell wall organisation > pectin > homogalacturonan > biosynthesis
Species: Dioscorea dumetorum
Database: MapMan bin assignment (PLAZA 5.0)
Identifier: 21.3.1.1
Parent bin: Cell wall organisation > pectin > homogalacturonan
Child terms with annotated genes: Cell wall organisation > pectin > homogalacturonan > biosynthesis > GAUT1:GAUT7 galacturonosyltransferase heterodimer (4); Cell wall organisation > pectin > homogalacturonan > biosynthesis > methyltransferase (QUA) (2); Cell wall organisation > pectin > homogalacturonan > biosynthesis > methyltransferase (CGR) (5)

Cell wall organisation > pectin > homogalacturonan > biosynthesis > GAUT1:GAUT7 galacturonosyltransferase heterodimer (4):
- DDU002G0367
- DDU900G0014
- DDU059G0116
- DDU256G0723

Cell wall organisation > pectin > homogalacturonan > biosynthesis > methyltransferase (QUA) (2):
DDU176G0003 DDU102G0155

Cell wall organisation > pectin > homogalacturonan > biosynthesis > methyltransferase (CGR) (5):
- DDU059G0027
- DDU169G0003
- DDU171G0025
- DDU550G0332
- DDU602G0045
